A KEGG organism pathway
Organism: Chitinophaga horti (Prokaryotes > Bacteria > Bacteroidota > Chitinophaga)
Derived from the reference map by orthology, which does not show that the pathway is active here.
Only part of this genome's gene assignments is listed here.

## Genes
MKQ68_14715: serine O-acetyltransferase [K00640; EC 2.3.1.30]
MKQ68_19900: WcaF family extracellular polysaccharide biosynthesis acetyltransferase [K03818; EC 2.3.1.-]

Name of this pathway: Exopolysaccharide biosynthesis - Chitinophaga horti
KEGG pathway chor00543
Class: Metabolism > Glycan biosynthesis and metabolism
